Glutathione metabolism in Chitinivorax tropicus

Class: Sulfur metabolism. Proteins placed by automatic annotation (unreviewed entries).

Member: glutathione gamma-glutamate hydrolase (EC 3.4.19.13); gamma-glutamyltransferase (EC 2.3.2.2). Genes: HNQ59_000476 (A0A840MD31), HNQ59_003052 (A0A840MKP1)
  glutathione + H2O = L-cysteinylglycine + L-glutamate [RHEA:28807]
  an S-substituted glutathione + H2O = an S-substituted L-cysteinylglycine + L-glutamate [RHEA:59468]
  an N-terminal (5-L-glutamyl)-[peptide] + an alpha-amino acid = 5-L-glutamyl amino acid + an N-terminal L-alpha-aminoacyl-[peptide] [RHEA:23904]
